A KEGG organism pathway
Organism: Pseudohongiella spirulinae (Prokaryotes > Bacteria > other Gammaproteobacteria > Pseudohongiella)
The steps and any description are KEGG's general ones. This genome's genes are matched to them by orthology.

Reactions:
  3-[(3aS,4S,5R,7aS)-5-Hydroxy-7a-methyl-1-oxooctahydro-1H-inden-4-yl]-3-oxopropanoyl-CoA => Acetyl-CoA + (3aS,4S,5R,7aS)-5-Hydroxy-7a-methyl-1-oxooctahydro-1H-indene-4-carboxyl-CoA. 3-[(3aS,4S,5R,7aS)-5-Hydroxy-7a-methyl-1-oxooctahydro-1H-inden-4-yl]-3-oxopropanoyl-CoA + CoA <=> (3aS,4S,5R,7aS)-5-Hydroxy-7a-methyl-1-oxooctahydro-1H-indene-4-carboxyl-CoA + Acetyl-CoA (R13479, EC 2.3.1.16). Catalysed by acetyl-CoA acyltransferase: PS2015_1610, PS2015_848.
  9-Carboxy-6-methyl-3,7-dioxononanoyl-CoA => Acetyl-CoA + 7-Carboxy-4-methyl-5-oxoheptanoyl-CoA. 9-Carboxy-6-methyl-3,7-dioxononanoyl-CoA + CoA <=> 7-Carboxy-4-methyl-5-oxoheptanoyl-CoA + Acetyl-CoA (R13483, EC 2.3.1.16). Catalysed by acetyl-CoA acyltransferase: PS2015_1610, PS2015_848.
  (25R)-3-Oxocholest-4-en-26-oyl-CoA <=> (25S)-3-Oxocholest-4-en-26-oyl-CoA (R13462, EC 5.1.99.4). Catalysed by alpha-methylacyl-CoA racemase: PS2015_1357.
  3,24-Dioxocholest-4-en-26-oyl-CoA => Propanoyl-CoA + 3-Oxochol-4-en-24-oyl-CoA. 3,24-Dioxocholest-4-en-26-oyl-CoA + CoA <=> 3-Oxochol-4-en-24-oyl-CoA + Propanoyl-CoA (R13467, EC 2.3.1.16). Catalysed by acetyl-CoA acyltransferase: PS2015_1610, PS2015_848.
  3,22-Dioxochol-4-en-24-oyl-CoA => Acetyl-CoA + 3-Oxopregnene-20-carboxyl-CoA. 3,22-Dioxochol-4-en-24-oyl-CoA + CoA <=> 3-Oxopregnene-20-carboxyl-CoA + Acetyl-CoA (R13471, EC 2.3.1.16). Catalysed by acetyl-CoA acyltransferase: PS2015_1610, PS2015_848.

This pathway is Steroid degradation - Pseudohongiella spirulinae.
KEGG pathway pspi00984
Class: Metabolism > Xenobiotics biodegradation and metabolism
